A KEGG organism pathway
Organism: Bordetella avium (Prokaryotes > Bacteria > Betaproteobacteria > Bordetella)
Derived from the reference map by orthology, which does not show that the pathway is active here.

Reaction sequence 1
1) D-Glucose 1-phosphate => dTDP-glucose. dTTP + D-Glucose 1-phosphate <=> Diphosphate + dTDP-glucose (R02328, EC 2.7.7.24). Catalysed by glucose-1-phosphate thymidylyltransferase: rfbA (BAV1244).
2) dTDP-glucose => dTDP-4-oxo-6-deoxy-D-glucose. dTDP-glucose <=> dTDP-4-oxo-6-deoxy-D-glucose + H2O (R06513, EC 4.2.1.46). Catalysed by dTDP-glucose 4,6-dehydratase: rfbB (BAV1243).
3) dTDP-4-oxo-6-deoxy-D-glucose <=> dTDP-4-dehydro-beta-L-rhamnose (R06514, EC 5.1.3.13). Catalysed by dTDP-4-dehydrorhamnose 3,5-epimerase: rmlC (BAV0124).
4) dTDP-4-dehydro-beta-L-rhamnose => dTDP-L-rhamnose. dTDP-L-rhamnose + NADP+ <=> dTDP-4-dehydro-beta-L-rhamnose + NADPH + H+ (R02777, EC 1.1.1.133). Catalysed by dTDP-4-dehydrorhamnose reductase: rmlD (BAV0123).

Compounds on the reference map, across all species
D-Glucose 1-phosphate; dTDP-4-dehydro-beta-L-rhamnose; dTDP-glucose; dTDP-6-deoxy-beta-L-talose; dTDP-L-rhamnose; dTDP-4-amino-4,6-dideoxy-D-glucose; dTDP-D-glucuronate; dTDP-3,4-dioxo-2,6-dideoxy-D-glucose; dTDP-D-fucose; dTDP-4-dimethylamino-4,6-dideoxy-5-C-methyl-D-allose; dTDP-4-oxo-5-C-methyl-L-rhamnose; dTDP-4-amino-4,6-dideoxy-5-C-methyl-D-allose; dTDP-4-oxo-6-deoxy-D-glucose; dTDP-3-oxo-6-deoxy-D-glucose; dTDP-3-oxo-4,6-dideoxy-D-glucose; dTDP-3-amino-3,4,6-trideoxy-D-glucose; dTDP-D-desosamine; dTDP-6-deoxy-D-allose; dTDP-3-methyl-4-oxo-2,6-dideoxy-L-allose; dTDP-L-mycarose; Maltol; dTDP-L-megosamine; dTDP-L-olivose; dTDP-L-oleandrose; dTDP-4-oxo-2,6-dideoxy-D-glucose; dTDP-3-amino-3,6-dideoxy-D-glucose; dTDP-4-oxo-6-deoxy-D-allose; dTDP-4-oxo-2,6-dideoxy-L-mannose; dTDP-4-oxo-2,6-dideoxy-D-allose; dTDP-D-mycaminose; dTDP-3-amino-2,3,6-trideoxy-4-keto-D-glucose; dTDP-5-dimethyl-L-lyxose; dTDP-3-oxo-2,6-dideoxy-D-glucose; dTDP-2,6-dideoxy-D-kanosamine; dTDP-D-angolosamine; dTDP-4-oxo-2,3,6-trideoxy-D-glucose; dTDP-4-amino-2,3,4,6-tetradeoxy-D-glucose; dTDP-D-forosamine; dTDP-3-methyl-4-oxo-2,6-dideoxy-D-glucose; dTDP-3-amino-3,6-dideoxy-alpha-D-galactopyranose; dTDP-3-dimethylamino-3,6-dideoxy-alpha-D-galactopyranose; dTDP-3-dehydro-6-deoxy-alpha-D-galactopyranose; dTDP-3-acetamido-3,6-dideoxy-alpha-D-galactopyranose; dTDP-alpha-D-fucofuranose; dTDP-3-O-methyl-4-oxo-2,6-dideoxy-L-mannose; dTDP-3-N,N-dimethylamino-2,3,6-trideoxy-4-keto-D-glucose; dTDP-3-N,N-dimethylamino-4-oxo-2,3,6-trideoxy-L-allose; dTDP-4-hydroxyamino-4,6-dideoxy-alpha-D-glucose; dTDP-4-deoxy-4-thio-alpha-D-digitoxose; dTDP-3-O-methyl-beta-L-rhamnose; dTDP-4-oxo-alpha-D-xylose; dTDP-4-oxo-2-deoxy-alpha-D-pentos-2-ene; dTDP-4-oxo-2-deoxy-beta-L-xylose; dTDP-4-amino-2,4-dideoxy-beta-L-xylose; dTDP-4-methylamino-2,4-dideoxy-beta-L-xylose; dTDP-4-ethylamino-3-O-methyl-2,4-dideoxy-L-threo-pentopyranose; dTDP-3-methyl-4-oxo-alpha-D-ribopyranose; dTDP-madurosamine

Name of this pathway: Polyketide sugar unit biosynthesis - Bordetella avium
KEGG pathway bav00523
Class: Metabolism > Metabolism of terpenoids and polyketides

Modules complete in this genome
dTDP-L-Rha biosynthesis, Glc-1P => dTDP-L-Rha (M00793)

Related pathways
Novobiocin biosynthesis; Amino sugar and nucleotide sugar metabolism; Streptomycin biosynthesis
